Organism: Aspergillus ellipticus CBS 707.79. Proteins placed by automatic annotation (unreviewed entries).

Sub-pathway: 2-hydroxy-3-oxobutyl phosphate from D-ribulose 5-phosphate
Step 1 of 1: 3,4-dihydroxy-2-butanone-4-phosphate synthase (EC 4.1.99.12). Genes: BO71DRAFT_398666 (A0A319E2F3)
  D-ribulose 5-phosphate = (2S)-2-hydroxy-3-oxobutyl phosphate + formate + H(+) [RHEA:18457]

Sub-pathway: riboflavin from 2-hydroxy-3-oxobutyl phosphate and 5-amino-6-(D-ribitylamino)uracil
Step 1 of 2: 6,7-dimethyl-8-ribityllumazine synthase (EC 2.5.1.78). Genes: BO71DRAFT_228625 (A0A319DAL5)
  (2S)-2-hydroxy-3-oxobutyl phosphate + 5-amino-6-(D-ribitylamino)uracil = 6,7-dimethyl-8-(1-D-ribityl)lumazine + phosphate + 2 H2O + H(+) [RHEA:26152]

Pathway: riboflavin biosynthesis (cofactor biosynthesis) in Aspergillus ellipticus CBS 707.79.
